Butanoate metabolism in unclassified Christensenellaceae-Catabacteriaceae (metagenomic species pangenome msp_1743)
Subsystem of Gut microbiome atlas model msp_1743, a genome-scale metabolic model of unclassified Christensenellaceae-Catabacteriaceae (metagenomic species pangenome msp_1743). It holds 11 reactions.
The model file names no subsystems; reactions are grouped by the subsystem or pathway that their identifiers have in BiGG, VMH, KEGG or MetaCyc, so a group may be only a fragment of its pathway.

reaction | equation | compartment | EC | gene rule | PMID
rxn00869: butyraldehyde:NAD+ oxidoreductase (CoA-acetylating) | NAD + CoA + Butanal -> NADH + H+ + Butyryl-CoA | cytosol | 1.2.1.10, 1.2.1.57 | - | -
rxn00871: Butanoyl-CoA:orthophosphate butanoyltransferase | Phosphate + H+ + Butyryl-CoA <-> CoA + Butanoylphosphate | cytosol | 2.3.1.19 | - | -
rxn01201: 4-Hydroxybutanoate:NAD+ oxidoreductase | NADH + H+ + 4-Oxobutanoate -> NAD + 4-Hydroxybutanoate | cytosol | 1.1.1.61 | - | -
rxn03641: acetyl-CoA: 4-hydroxybutanoate CoA transferase | Acetyl-CoA + 4-Hydroxybutanoate <-> Acetate + 4-Hydroxybutyryl-CoA | cytosol | 2.8.3.- | - | -
rxn03642: 4-hydroxybutyryl-CoA dehydratase | 4-Hydroxybutyryl-CoA <-> H2O + 3-Butenoyl-CoA | cytosol | 4.2.1.120 | - | -
rxn02171: Vinylacetyl-CoA delta3-delta2-isomerase | 3-Butenoyl-CoA <-> Crotonyl-CoA | cytosol | 5.3.3.3 | - | -
rxn01685: Acetoin:NAD+ oxidoreductase | NADH + H+ + DTYL -> NAD + ACTN | cytosol | 1.1.1.5, 1.1.1.4 | - | -
rxn01686: (S,S)-Butane-2,3-diol:NAD+ oxidoreductase | NADH + H+ + ACTN -> NAD + (S,S)-2,3-Butanediol | cytosol | 1.1.1.76 | - | -
rxn02112: (R,R)-Butane-2,3-diol:NAD+ oxidoreductase | NAD + BDOH <-> NADH + H+ + ACTN | cytosol | 1.1.1.4 | - | -
rxn02527 | NADH + H+ + Butanal -> NAD + n-Butanol | cytosol | 1.1.1.- | - | -
rxn02528 | NADPH + H+ + Butanal <-> NADP + n-Butanol | cytosol | 1.1.1.- | - | -